Pathway: Peptidoglycan biosynthesis - Mycolicibacterium fallax
KEGG pathway mfx00550
Organism: Mycolicibacterium fallax (Prokaryotes > Bacteria > Actinomycetota > Mycolicibacterium)
Genes are placed on KEGG's reference pathway by orthology. The organism may not use every step.
Class: Metabolism > Glycan biosynthesis and metabolism

## Reactions
- UDP-N-acetyl-alpha-D-glucosamine => UDP-N-acetyl-3-(1-carboxyvinyl)-D-glucosamine. Phosphoenolpyruvate + UDP-N-acetyl-alpha-D-glucosamine <=> UDP-N-acetyl-3-(1-carboxyvinyl)-D-glucosamine + Orthophosphate (R00660, EC 2.5.1.7). Catalysed by UDP-N-acetylglucosamine 1-carboxyvinyltransferase: murA (MFAL_00360).
- UDP-N-acetyl-3-(1-carboxyvinyl)-D-glucosamine => UDP-N-acetylmuramate. UDP-N-acetylmuramate + NAD+ <=> UDP-N-acetyl-3-(1-carboxyvinyl)-D-glucosamine + NADH + H+ (R03191, EC 1.3.1.98). Catalysed by UDP-N-acetylmuramate dehydrogenase: murB_1 (MFAL_13530), murB_2 (MFAL_22510).
- UDP-N-acetylmuramate => UDP-N-acetylmuramoyl-L-alanine. ATP + UDP-N-acetylmuramate + L-Alanine <=> ADP + Orthophosphate + UDP-N-acetylmuramoyl-L-alanine (R03193, EC 6.3.2.8). Catalysed by UDP-N-acetylmuramate--alanine ligase: murC (MFAL_12260).
- UDP-N-acetylmuramoyl-L-alanine => UDP-N-acetylmuramoyl-L-alanyl-D-glutamate. ATP + UDP-N-acetylmuramoyl-L-alanine + D-Glutamate <=> ADP + Orthophosphate + UDP-N-acetylmuramoyl-L-alanyl-D-glutamate (R02783, EC 6.3.2.9). Catalysed by UDP-N-acetylmuramoylalanine--D-glutamate ligase: murD (MFAL_12290).
- UDP-N-acetylmuramoyl-L-alanyl-gamma-D-glutamyl-L-lysine + D-Alanyl-D-alanine => UDPMurNAc(oyl-L-Ala-D-gamma-Glu-L-Lys-D-Ala-D-Ala). ATP + UDP-N-acetylmuramoyl-L-alanyl-gamma-D-glutamyl-L-lysine + D-Alanyl-D-alanine <=> ADP + Orthophosphate + UDPMurNAc(oyl-L-Ala-D-gamma-Glu-L-Lys-D-Ala-D-Ala) (R04573, EC 6.3.2.10). Catalysed by UDP-N-acetylmuramoyl-tripeptide--D-alanyl-D-alanine ligase: murF (MFAL_12310).
- UDPMurNAc(oyl-L-Ala-D-gamma-Glu-L-Lys-D-Ala-D-Ala) + di-trans,poly-cis-Undecaprenyl phosphate => MurAc(oyl-L-Ala-D-gamma-Glu-L-Lys-D-Ala-D-Ala)-diphospho-undecaprenol. UDPMurNAc(oyl-L-Ala-D-gamma-Glu-L-Lys-D-Ala-D-Ala) + di-trans,poly-cis-Undecaprenyl phosphate <=> UMP + MurAc(oyl-L-Ala-D-gamma-Glu-L-Lys-D-Ala-D-Ala)-diphospho-undecaprenol (R05629, EC 2.7.8.13). Catalysed by phospho-N-acetylmuramoyl-pentapeptide-transferase: mraY (MFAL_12300).
- MurAc(oyl-L-Ala-D-gamma-Glu-L-Lys-D-Ala-D-Ala)-diphospho-undecaprenol => Undecaprenyl-diphospho-N-acetylmuramoyl-(N-acetylglucosamine)-L-alanyl-gamma-D-glutamyl-L-lysyl-D-alanyl-D-alanine. MurAc(oyl-L-Ala-D-gamma-Glu-L-Lys-D-Ala-D-Ala)-diphospho-undecaprenol + UDP-N-acetyl-alpha-D-glucosamine <=> Undecaprenyl-diphospho-N-acetylmuramoyl-(N-acetylglucosamine)-L-alanyl-gamma-D-glutamyl-L-lysyl-D-alanyl-D-alanine + UDP (R05662, EC 2.4.1.227). Catalysed by UDP-N-acetylglucosamine--N-acetylmuramyl-(pentapeptide) pyrophosphoryl-undecaprenol N-acetylglucosamine transferase: murG (MFAL_12270).
- Undecaprenyl-diphospho-N-acetylmuramoyl-(N-acetylglucosamine)-L-alanyl-gamma-D-glutamyl-L-lysyl-D-alanyl-D-alanine => Undecaprenyl-diphospho-N-acetylmuramoyl-(N-acetylglucosamine)-L-alanyl-D-isoglutaminyl-L-lysyl-D-alanyl-D-alanine. ATP + Undecaprenyl-diphospho-N-acetylmuramoyl-(N-acetylglucosamine)-L-alanyl-gamma-D-glutamyl-L-lysyl-D-alanyl-D-alanine + Ammonia <=> ADP + Orthophosphate + Undecaprenyl-diphospho-N-acetylmuramoyl-(N-acetylglucosamine)-L-alanyl-D-isoglutaminyl-L-lysyl-D-alanyl-D-alanine (R05030, EC 6.3.5.13). Catalysed by lipid II isoglutaminyl synthase (glutamine-hydrolysing): MFAL_29890; lipid II isoglutaminyl synthase (glutamine-hydrolysing): MFAL_29900.
- UDP-N-acetylmuramoyl-L-alanyl-D-glutamate => UDP-N-acetylmuramoyl-L-alanyl-gamma-D-glutamyl-meso-2,6-diaminopimelate. ATP + UDP-N-acetylmuramoyl-L-alanyl-D-glutamate + meso-2,6-Diaminoheptanedioate <=> ADP + Orthophosphate + UDP-N-acetylmuramoyl-L-alanyl-gamma-D-glutamyl-meso-2,6-diaminopimelate (R02788, EC 6.3.2.13). Catalysed by UDP-N-acetylmuramoyl-L-alanyl-D-glutamate--2,6-diaminopimelate ligase: murE (MFAL_12320).
- UDP-N-acetylmuramoyl-L-alanyl-gamma-D-glutamyl-meso-2,6-diaminopimelate + D-Alanyl-D-alanine => UDP-N-acetylmuramoyl-L-alanyl-D-glutamyl-6-carboxy-L-lysyl-D-alanyl-D-alanine. ATP + UDP-N-acetylmuramoyl-L-alanyl-gamma-D-glutamyl-meso-2,6-diaminopimelate + D-Alanyl-D-alanine <=> ADP + Orthophosphate + UDP-N-acetylmuramoyl-L-alanyl-D-glutamyl-6-carboxy-L-lysyl-D-alanyl-D-alanine (R04617, EC 6.3.2.10). Catalysed by UDP-N-acetylmuramoyl-tripeptide--D-alanyl-D-alanine ligase: murF.
- UDP-N-acetylmuramoyl-L-alanyl-D-glutamyl-6-carboxy-L-lysyl-D-alanyl-D-alanine + di-trans,poly-cis-Undecaprenyl phosphate => Undecaprenyl-diphospho-N-acetylmuramoyl-L-alanyl-D-glutamyl-meso-2,6-diaminopimeloyl-D-alanyl-D-alanine. UDP-N-acetylmuramoyl-L-alanyl-D-glutamyl-6-carboxy-L-lysyl-D-alanyl-D-alanine + di-trans,poly-cis-Undecaprenyl phosphate <=> UMP + Undecaprenyl-diphospho-N-acetylmuramoyl-L-alanyl-D-glutamyl-meso-2,6-diaminopimeloyl-D-alanyl-D-alanine (R05630, EC 2.7.8.13). Catalysed by phospho-N-acetylmuramoyl-pentapeptide-transferase: mraY.
- Undecaprenyl-diphospho-N-acetylmuramoyl-L-alanyl-D-glutamyl-meso-2,6-diaminopimeloyl-D-alanyl-D-alanine => Undecaprenyl-diphospho-N-acetylmuramoyl-(N-acetylglucosamine)-L-alanyl-D-glutamyl-meso-2,6-diaminopimeloyl-D-alanyl-D-alanine. Undecaprenyl-diphospho-N-acetylmuramoyl-L-alanyl-D-glutamyl-meso-2,6-diaminopimeloyl-D-alanyl-D-alanine + UDP-N-acetyl-alpha-D-glucosamine <=> Undecaprenyl-diphospho-N-acetylmuramoyl-(N-acetylglucosamine)-L-alanyl-D-glutamyl-meso-2,6-diaminopimeloyl-D-alanyl-D-alanine + UDP (R05032, EC 2.4.1.227). Catalysed by UDP-N-acetylglucosamine--N-acetylmuramyl-(pentapeptide) pyrophosphoryl-undecaprenol N-acetylglucosamine transferase: murG.
- UDP-N-acetyl-3-(1-carboxyvinyl)-D-glucosamine => UDP-N-acetylmuramate. UDP-N-acetylmuramate + NADP+ <=> UDP-N-acetyl-3-(1-carboxyvinyl)-D-glucosamine + NADPH + H+ (R03192, EC 1.3.1.98). Catalysed by UDP-N-acetylmuramate dehydrogenase: murB_1, murB_2.
- D-Alanine <=> D-Alanyl-D-alanine. ATP + 2 D-Alanine <=> ADP + Orthophosphate + D-Alanyl-D-alanine (R01150, EC 6.3.2.4). Catalysed by D-alanine-D-alanine ligase: ddl (MFAL_02230).
- di-trans,poly-cis-Undecaprenyl diphosphate => di-trans,poly-cis-Undecaprenyl phosphate. di-trans,poly-cis-Undecaprenyl diphosphate + H2O <=> di-trans,poly-cis-Undecaprenyl phosphate + Orthophosphate (R05627, EC 3.6.1.27). Catalysed by undecaprenyl-diphosphatase: uppP (MFAL_12050).

## Other genes on the map
- MFAL_12280: hypothetical protein [K03588; EC 2.4.99.28]
- MFAL_27520: cell division protein FtsW [K03588; EC 2.4.99.28]
- pbpB (MFAL_12330): penicillin-binding protein PbpB [K03587; EC 3.4.16.4]
- pbpA (MFAL_27510): penicillin-binding protein [K05364]
- MFAL_02570: D-alanyl-D-alanine carboxypeptidase [K07258; EC 3.4.16.4]
- MFAL_02580: D-alanyl-D-alanine carboxypeptidase [K07258; EC 3.4.16.4]
- MFAL_19690: D-alanyl-D-alanine carboxypeptidase [K07258; EC 3.4.16.4]
- dacB (MFAL_32090): D-alanyl-D-alanine carboxypeptidase [K07259; EC 3.4.16.4, 3.4.21.-]
- MFAL_18760: D-alanyl-D-alanine carboxypeptidase [K07260; EC 3.4.17.14]
